Organism: Juglans regia
Source: PlantRegMap (part 3 of 4)
Method: promoter scan with the factor's binding motif, no further support

Genes with the motif in their promoter, continued:
WALNUT_00015052, WALNUT_00015054, WALNUT_00015058, WALNUT_00015065, WALNUT_00015067, WALNUT_00015075, WALNUT_00015076, WALNUT_00015079, WALNUT_00015081, WALNUT_00015084, WALNUT_00015085, WALNUT_00015093, WALNUT_00015100, WALNUT_00015103, WALNUT_00015110, WALNUT_00015111, WALNUT_00015113, WALNUT_00015121, WALNUT_00015127, WALNUT_00015143, WALNUT_00015146, WALNUT_00015152, WALNUT_00015153, WALNUT_00015154, WALNUT_00015156,
WALNUT_00015158, WALNUT_00015162, WALNUT_00015163, WALNUT_00015185, WALNUT_00015189, WALNUT_00015192, WALNUT_00015197, WALNUT_00015198, WALNUT_00015204, WALNUT_00015207, WALNUT_00015211, WALNUT_00015214, WALNUT_00015218, WALNUT_00015219, WALNUT_00015220, WALNUT_00015222, WALNUT_00015223, WALNUT_00015229, WALNUT_00015231, WALNUT_00015232, WALNUT_00015237, WALNUT_00015246, WALNUT_00015248, WALNUT_00015259, WALNUT_00015261,
WALNUT_00015262, WALNUT_00015265, WALNUT_00015277, WALNUT_00015278, WALNUT_00015286, WALNUT_00015291, WALNUT_00015292, WALNUT_00015295, WALNUT_00015298, WALNUT_00015301, WALNUT_00015305, WALNUT_00015307, WALNUT_00015309, WALNUT_00015310, WALNUT_00015311, WALNUT_00015314, WALNUT_00015319, WALNUT_00015320, WALNUT_00015322, WALNUT_00015323, WALNUT_00015324, WALNUT_00015326, WALNUT_00015328, WALNUT_00015336, WALNUT_00015337,
WALNUT_00015341, WALNUT_00015354, WALNUT_00015368, WALNUT_00015370, WALNUT_00015378, WALNUT_00015382, WALNUT_00015383, WALNUT_00015384, WALNUT_00015385, WALNUT_00015386, WALNUT_00015389, WALNUT_00015394, WALNUT_00015395, WALNUT_00015398, WALNUT_00015402, WALNUT_00015403, WALNUT_00015411, WALNUT_00015423, WALNUT_00015424, WALNUT_00015425, WALNUT_00015427, WALNUT_00015431, WALNUT_00015432, WALNUT_00015436, WALNUT_00015438,
WALNUT_00015442, WALNUT_00015444, WALNUT_00015446, WALNUT_00015447, WALNUT_00015448, WALNUT_00015449, WALNUT_00015450, WALNUT_00015451, WALNUT_00015457, WALNUT_00015458, WALNUT_00015459, WALNUT_00015466, WALNUT_00015476, WALNUT_00015482, WALNUT_00015485, WALNUT_00015486, WALNUT_00015489, WALNUT_00015490, WALNUT_00015499, WALNUT_00015504, WALNUT_00015513, WALNUT_00015515, WALNUT_00015525, WALNUT_00015528, WALNUT_00015532,
WALNUT_00015537, WALNUT_00015539, WALNUT_00015547, WALNUT_00015557, WALNUT_00015566, WALNUT_00015567, WALNUT_00015568, WALNUT_00015569, WALNUT_00015570, WALNUT_00015573, WALNUT_00015583, WALNUT_00015611, WALNUT_00015612, WALNUT_00015616, WALNUT_00015617, WALNUT_00015620, WALNUT_00015633, WALNUT_00015635, WALNUT_00015636, WALNUT_00015641, WALNUT_00015643, WALNUT_00015644, WALNUT_00015648, WALNUT_00015657, WALNUT_00015668,
WALNUT_00015669, WALNUT_00015678, WALNUT_00015689, WALNUT_00015692, WALNUT_00015694, WALNUT_00015695, WALNUT_00015701, WALNUT_00015704, WALNUT_00015715, WALNUT_00015719, WALNUT_00015723, WALNUT_00015728, WALNUT_00015730, WALNUT_00015733, WALNUT_00015737, WALNUT_00015739, WALNUT_00015741, WALNUT_00015744, WALNUT_00015746, WALNUT_00015747, WALNUT_00015754, WALNUT_00015757, WALNUT_00015762, WALNUT_00015769, WALNUT_00015773,
WALNUT_00015782, WALNUT_00015783, WALNUT_00015790, WALNUT_00015798, WALNUT_00015803, WALNUT_00015809, WALNUT_00015811, WALNUT_00015813, WALNUT_00015814, WALNUT_00015815, WALNUT_00015819, WALNUT_00015836, WALNUT_00015843, WALNUT_00015847, WALNUT_00015856, WALNUT_00015861, WALNUT_00015862, WALNUT_00015865, WALNUT_00015869, WALNUT_00015872, WALNUT_00015875, WALNUT_00015880, WALNUT_00015884, WALNUT_00015885, WALNUT_00015893,
WALNUT_00015894, WALNUT_00015896, WALNUT_00015899, WALNUT_00015904, WALNUT_00015910, WALNUT_00015911, WALNUT_00015924, WALNUT_00015938, WALNUT_00015951, WALNUT_00015952, WALNUT_00015954, WALNUT_00015957, WALNUT_00015959, WALNUT_00015960, WALNUT_00015962, WALNUT_00015963, WALNUT_00015965, WALNUT_00015970, WALNUT_00015971, WALNUT_00015972, WALNUT_00015973, WALNUT_00015985, WALNUT_00015994, WALNUT_00015996, WALNUT_00016002,
WALNUT_00016007, WALNUT_00016016, WALNUT_00016017, WALNUT_00016019, WALNUT_00016020, WALNUT_00016022, WALNUT_00016028, WALNUT_00016030, WALNUT_00016032, WALNUT_00016034, WALNUT_00016041, WALNUT_00016051, WALNUT_00016052, WALNUT_00016058, WALNUT_00016060, WALNUT_00016064, WALNUT_00016086, WALNUT_00016087, WALNUT_00016089, WALNUT_00016092, WALNUT_00016097, WALNUT_00016104, WALNUT_00016105, WALNUT_00016110, WALNUT_00016115,
WALNUT_00016122, WALNUT_00016123, WALNUT_00016132, WALNUT_00016135, WALNUT_00016139, WALNUT_00016141, WALNUT_00016142, WALNUT_00016151, WALNUT_00016158, WALNUT_00016166, WALNUT_00016171, WALNUT_00016179, WALNUT_00016189, WALNUT_00016198, WALNUT_00016205, WALNUT_00016207, WALNUT_00016216, WALNUT_00016221, WALNUT_00016223, WALNUT_00016224, WALNUT_00016227, WALNUT_00016232, WALNUT_00016234, WALNUT_00016241, WALNUT_00016245,
WALNUT_00016247, WALNUT_00016251, WALNUT_00016254, WALNUT_00016255, WALNUT_00016260, WALNUT_00016263, WALNUT_00016281, WALNUT_00016288, WALNUT_00016308, WALNUT_00016314, WALNUT_00016317, WALNUT_00016321, WALNUT_00016322, WALNUT_00016329, WALNUT_00016338, WALNUT_00016339, WALNUT_00016342, WALNUT_00016349, WALNUT_00016350, WALNUT_00016352, WALNUT_00016357, WALNUT_00016360, WALNUT_00016361, WALNUT_00016363, WALNUT_00016382,
WALNUT_00016387, WALNUT_00016392, WALNUT_00016393, WALNUT_00016404, WALNUT_00016406, WALNUT_00016407, WALNUT_00016412, WALNUT_00016416, WALNUT_00016422, WALNUT_00016427, WALNUT_00016428, WALNUT_00016433, WALNUT_00016439, WALNUT_00016443, WALNUT_00016448, WALNUT_00016451, WALNUT_00016466, WALNUT_00016467, WALNUT_00016469, WALNUT_00016477, WALNUT_00016478, WALNUT_00016479, WALNUT_00016482, WALNUT_00016487, WALNUT_00016491,
WALNUT_00016494, WALNUT_00016495, WALNUT_00016498, WALNUT_00016503, WALNUT_00016504, WALNUT_00016505, WALNUT_00016507, WALNUT_00016512, WALNUT_00016513, WALNUT_00016514, WALNUT_00016519, WALNUT_00016524, WALNUT_00016529, WALNUT_00016533, WALNUT_00016537, WALNUT_00016538, WALNUT_00016539, WALNUT_00016553, WALNUT_00016559, WALNUT_00016560, WALNUT_00016562, WALNUT_00016564, WALNUT_00016575, WALNUT_00016577, WALNUT_00016583,
WALNUT_00016584, WALNUT_00016599, WALNUT_00016611, WALNUT_00016616, WALNUT_00016621, WALNUT_00016622, WALNUT_00016623, WALNUT_00016624, WALNUT_00016625, WALNUT_00016630, WALNUT_00016632, WALNUT_00016643, WALNUT_00016647, WALNUT_00016652, WALNUT_00016655, WALNUT_00016661, WALNUT_00016664, WALNUT_00016667, WALNUT_00016671, WALNUT_00016673, WALNUT_00016674, WALNUT_00016680, WALNUT_00016685, WALNUT_00016688, WALNUT_00016693,
WALNUT_00016699, WALNUT_00016705, WALNUT_00016709, WALNUT_00016711, WALNUT_00016723, WALNUT_00016728, WALNUT_00016737, WALNUT_00016750, WALNUT_00016753, WALNUT_00016755, WALNUT_00016756, WALNUT_00016758, WALNUT_00016760, WALNUT_00016763, WALNUT_00016764, WALNUT_00016767, WALNUT_00016770, WALNUT_00016781, WALNUT_00016788, WALNUT_00016789, WALNUT_00016799, WALNUT_00016801, WALNUT_00016808, WALNUT_00016824, WALNUT_00016827,
WALNUT_00016839, WALNUT_00016841, WALNUT_00016844, WALNUT_00016852, WALNUT_00016856, WALNUT_00016872, WALNUT_00016877, WALNUT_00016879, WALNUT_00016882, WALNUT_00016883, WALNUT_00016886, WALNUT_00016888, WALNUT_00016894, WALNUT_00016911, WALNUT_00016932, WALNUT_00016938, WALNUT_00016940, WALNUT_00016946, WALNUT_00016948, WALNUT_00016966, WALNUT_00016967, WALNUT_00016969, WALNUT_00016971, WALNUT_00016987, WALNUT_00016989,
WALNUT_00016990, WALNUT_00016991, WALNUT_00016999, WALNUT_00017000, WALNUT_00017002, WALNUT_00017011, WALNUT_00017019, WALNUT_00017024, WALNUT_00017025, WALNUT_00017036, WALNUT_00017037, WALNUT_00017051, WALNUT_00017063, WALNUT_00017071, WALNUT_00017075, WALNUT_00017078, WALNUT_00017082, WALNUT_00017086, WALNUT_00017088, WALNUT_00017100, WALNUT_00017104, WALNUT_00017105, WALNUT_00017111, WALNUT_00017114, WALNUT_00017121,
WALNUT_00017133, WALNUT_00017134, WALNUT_00017135, WALNUT_00017136, WALNUT_00017139, WALNUT_00017143, WALNUT_00017146, WALNUT_00017147, WALNUT_00017149, WALNUT_00017151, WALNUT_00017156, WALNUT_00017157, WALNUT_00017159, WALNUT_00017163, WALNUT_00017171, WALNUT_00017175, WALNUT_00017177, WALNUT_00017181, WALNUT_00017187, WALNUT_00017188, WALNUT_00017194, WALNUT_00017199, WALNUT_00017200, WALNUT_00017204, WALNUT_00017211,
WALNUT_00017221, WALNUT_00017229, WALNUT_00017230, WALNUT_00017234, WALNUT_00017241, WALNUT_00017244, WALNUT_00017245, WALNUT_00017246, WALNUT_00017248, WALNUT_00017249, WALNUT_00017251, WALNUT_00017256, WALNUT_00017259, WALNUT_00017261, WALNUT_00017264, WALNUT_00017267, WALNUT_00017268, WALNUT_00017269, WALNUT_00017271, WALNUT_00017277, WALNUT_00017280, WALNUT_00017285, WALNUT_00017288, WALNUT_00017297, WALNUT_00017306,
WALNUT_00017315, WALNUT_00017316, WALNUT_00017320, WALNUT_00017338, WALNUT_00017340, WALNUT_00017347, WALNUT_00017348, WALNUT_00017353, WALNUT_00017360, WALNUT_00017363, WALNUT_00017364, WALNUT_00017367, WALNUT_00017372, WALNUT_00017376, WALNUT_00017382, WALNUT_00017394, WALNUT_00017396, WALNUT_00017399, WALNUT_00017410, WALNUT_00017411, WALNUT_00017414, WALNUT_00017418, WALNUT_00017420, WALNUT_00017421, WALNUT_00017435,
WALNUT_00017438, WALNUT_00017448, WALNUT_00017455, WALNUT_00017456, WALNUT_00017461, WALNUT_00017464, WALNUT_00017466, WALNUT_00017467, WALNUT_00017469, WALNUT_00017473, WALNUT_00017474, WALNUT_00017476, WALNUT_00017477, WALNUT_00017480, WALNUT_00017484, WALNUT_00017485, WALNUT_00017490, WALNUT_00017505, WALNUT_00017507, WALNUT_00017509, WALNUT_00017510, WALNUT_00017513, WALNUT_00017516, WALNUT_00017517, WALNUT_00017522,
WALNUT_00017529, WALNUT_00017532, WALNUT_00017536, WALNUT_00017538, WALNUT_00017539, WALNUT_00017543, WALNUT_00017547, WALNUT_00017548, WALNUT_00017549, WALNUT_00017553, WALNUT_00017554, WALNUT_00017558, WALNUT_00017559, WALNUT_00017562, WALNUT_00017567, WALNUT_00017568, WALNUT_00017582, WALNUT_00017583, WALNUT_00017590, WALNUT_00017593, WALNUT_00017595, WALNUT_00017598, WALNUT_00017604, WALNUT_00017608, WALNUT_00017609,
WALNUT_00017615, WALNUT_00017629, WALNUT_00017632, WALNUT_00017633, WALNUT_00017637, WALNUT_00017645, WALNUT_00017646, WALNUT_00017653, WALNUT_00017657, WALNUT_00017658, WALNUT_00017673, WALNUT_00017678, WALNUT_00017685, WALNUT_00017691, WALNUT_00017692, WALNUT_00017696, WALNUT_00017697, WALNUT_00017698, WALNUT_00017699, WALNUT_00017700, WALNUT_00017711, WALNUT_00017718, WALNUT_00017724, WALNUT_00017729, WALNUT_00017738,
WALNUT_00017740, WALNUT_00017751, WALNUT_00017761, WALNUT_00017766, WALNUT_00017767, WALNUT_00017769, WALNUT_00017770, WALNUT_00017777, WALNUT_00017788, WALNUT_00017790, WALNUT_00017792, WALNUT_00017800, WALNUT_00017804, WALNUT_00017807, WALNUT_00017808, WALNUT_00017816, WALNUT_00017822, WALNUT_00017824, WALNUT_00017827, WALNUT_00017829, WALNUT_00017835, WALNUT_00017838, WALNUT_00017840, WALNUT_00017843, WALNUT_00017852,
WALNUT_00017854, WALNUT_00017857, WALNUT_00017866, WALNUT_00017869, WALNUT_00017873, WALNUT_00017874, WALNUT_00017875, WALNUT_00017879, WALNUT_00017882, WALNUT_00017889, WALNUT_00017890, WALNUT_00017894, WALNUT_00017899, WALNUT_00017912, WALNUT_00017924, WALNUT_00017926, WALNUT_00017930, WALNUT_00017931, WALNUT_00017935, WALNUT_00017940, WALNUT_00017952, WALNUT_00017958, WALNUT_00017959, WALNUT_00017965, WALNUT_00017971,
WALNUT_00017983, WALNUT_00017984, WALNUT_00017985, WALNUT_00017995, WALNUT_00017998, WALNUT_00018009, WALNUT_00018011, WALNUT_00018013, WALNUT_00018014, WALNUT_00018022, WALNUT_00018026, WALNUT_00018033, WALNUT_00018037, WALNUT_00018043, WALNUT_00018044, WALNUT_00018046, WALNUT_00018057, WALNUT_00018059, WALNUT_00018064, WALNUT_00018066, WALNUT_00018067, WALNUT_00018073, WALNUT_00018078, WALNUT_00018079, WALNUT_00018089,
WALNUT_00018098, WALNUT_00018100, WALNUT_00018101, WALNUT_00018102, WALNUT_00018105, WALNUT_00018107, WALNUT_00018113, WALNUT_00018114, WALNUT_00018120, WALNUT_00018124, WALNUT_00018125, WALNUT_00018129, WALNUT_00018131, WALNUT_00018134, WALNUT_00018142, WALNUT_00018143, WALNUT_00018147, WALNUT_00018151, WALNUT_00018156, WALNUT_00018158, WALNUT_00018161, WALNUT_00018163, WALNUT_00018164, WALNUT_00018169, WALNUT_00018170,
WALNUT_00018179, WALNUT_00018189, WALNUT_00018191, WALNUT_00018196, WALNUT_00018201, WALNUT_00018218, WALNUT_00018222, WALNUT_00018224, WALNUT_00018226, WALNUT_00018228, WALNUT_00018229, WALNUT_00018232, WALNUT_00018233, WALNUT_00018240, WALNUT_00018241, WALNUT_00018243, WALNUT_00018247, WALNUT_00018248, WALNUT_00018251, WALNUT_00018268, WALNUT_00018272, WALNUT_00018273, WALNUT_00018279, WALNUT_00018283, WALNUT_00018286,
WALNUT_00018294, WALNUT_00018297, WALNUT_00018302, WALNUT_00018303, WALNUT_00018312, WALNUT_00018325, WALNUT_00018329, WALNUT_00018330, WALNUT_00018331, WALNUT_00018332, WALNUT_00018333, WALNUT_00018335, WALNUT_00018338, WALNUT_00018342, WALNUT_00018343, WALNUT_00018350, WALNUT_00018356, WALNUT_00018363, WALNUT_00018372, WALNUT_00018381, WALNUT_00018383, WALNUT_00018385, WALNUT_00018392, WALNUT_00018397, WALNUT_00018401,
WALNUT_00018405, WALNUT_00018411, WALNUT_00018412, WALNUT_00018420, WALNUT_00018421, WALNUT_00018424, WALNUT_00018426, WALNUT_00018431, WALNUT_00018437, WALNUT_00018446, WALNUT_00018448, WALNUT_00018452, WALNUT_00018453, WALNUT_00018458, WALNUT_00018459, WALNUT_00018461, WALNUT_00018468, WALNUT_00018469, WALNUT_00018477, WALNUT_00018481, WALNUT_00018484, WALNUT_00018487, WALNUT_00018489, WALNUT_00018490, WALNUT_00018493,
WALNUT_00018496, WALNUT_00018506, WALNUT_00018515, WALNUT_00018523, WALNUT_00018525, WALNUT_00018526, WALNUT_00018530, WALNUT_00018536, WALNUT_00018538, WALNUT_00018540, WALNUT_00018541, WALNUT_00018545, WALNUT_00018552, WALNUT_00018563, WALNUT_00018565, WALNUT_00018566, WALNUT_00018568, WALNUT_00018570, WALNUT_00018573, WALNUT_00018578, WALNUT_00018579, WALNUT_00018584, WALNUT_00018587, WALNUT_00018589, WALNUT_00018592,
WALNUT_00018593, WALNUT_00018599, WALNUT_00018615, WALNUT_00018624, WALNUT_00018633, WALNUT_00018650, WALNUT_00018660, WALNUT_00018661, WALNUT_00018663, WALNUT_00018675, WALNUT_00018685, WALNUT_00018686, WALNUT_00018709, WALNUT_00018718, WALNUT_00018732, WALNUT_00018734, WALNUT_00018735, WALNUT_00018738, WALNUT_00018739, WALNUT_00018743, WALNUT_00018749, WALNUT_00018750, WALNUT_00018753, WALNUT_00018765, WALNUT_00018766,
WALNUT_00018775, WALNUT_00018782, WALNUT_00018789, WALNUT_00018795, WALNUT_00018797, WALNUT_00018798, WALNUT_00018803, WALNUT_00018805, WALNUT_00018813, WALNUT_00018830, WALNUT_00018832, WALNUT_00018841, WALNUT_00018846, WALNUT_00018847, WALNUT_00018848, WALNUT_00018854, WALNUT_00018861, WALNUT_00018863, WALNUT_00018865, WALNUT_00018869, WALNUT_00018885, WALNUT_00018887, WALNUT_00018889, WALNUT_00018891, WALNUT_00018892,
WALNUT_00018895, WALNUT_00018896, WALNUT_00018898, WALNUT_00018899, WALNUT_00018903, WALNUT_00018904, WALNUT_00018907, WALNUT_00018909, WALNUT_00018914, WALNUT_00018916, WALNUT_00018917, WALNUT_00018920, WALNUT_00018927, WALNUT_00018930, WALNUT_00018932, WALNUT_00018938, WALNUT_00018943, WALNUT_00018950, WALNUT_00018954, WALNUT_00018955, WALNUT_00018959, WALNUT_00018960, WALNUT_00018963, WALNUT_00018964, WALNUT_00018969,
WALNUT_00018970, WALNUT_00018978, WALNUT_00018979, WALNUT_00018982, WALNUT_00018984, WALNUT_00018991, WALNUT_00018993, WALNUT_00018998, WALNUT_00019004, WALNUT_00019007, WALNUT_00019008, WALNUT_00019009, WALNUT_00019010, WALNUT_00019018, WALNUT_00019027, WALNUT_00019029, WALNUT_00019030, WALNUT_00019040, WALNUT_00019042, WALNUT_00019054, WALNUT_00019055, WALNUT_00019058, WALNUT_00019063, WALNUT_00019065, WALNUT_00019068,
WALNUT_00019071, WALNUT_00019079, WALNUT_00019082, WALNUT_00019085, WALNUT_00019093, WALNUT_00019098, WALNUT_00019101, WALNUT_00019104, WALNUT_00019119, WALNUT_00019124, WALNUT_00019128, WALNUT_00019140, WALNUT_00019149, WALNUT_00019150, WALNUT_00019151, WALNUT_00019154, WALNUT_00019159, WALNUT_00019160, WALNUT_00019168, WALNUT_00019175, WALNUT_00019177, WALNUT_00019178, WALNUT_00019181, WALNUT_00019183, WALNUT_00019187,
WALNUT_00019188, WALNUT_00019191, WALNUT_00019192, WALNUT_00019194, WALNUT_00019197, WALNUT_00019199, WALNUT_00019200, WALNUT_00019208, WALNUT_00019212, WALNUT_00019219, WALNUT_00019222, WALNUT_00019223, WALNUT_00019226, WALNUT_00019230, WALNUT_00019232, WALNUT_00019236, WALNUT_00019240, WALNUT_00019245, WALNUT_00019248, WALNUT_00019249, WALNUT_00019251, WALNUT_00019256, WALNUT_00019268, WALNUT_00019275, WALNUT_00019276,
WALNUT_00019284, WALNUT_00019287, WALNUT_00019289, WALNUT_00019293, WALNUT_00019297, WALNUT_00019302, WALNUT_00019305, WALNUT_00019306, WALNUT_00019319, WALNUT_00019323, WALNUT_00019329, WALNUT_00019333, WALNUT_00019338, WALNUT_00019340, WALNUT_00019343, WALNUT_00019346, WALNUT_00019348, WALNUT_00019354, WALNUT_00019366, WALNUT_00019369, WALNUT_00019371, WALNUT_00019378, WALNUT_00019392, WALNUT_00019394, WALNUT_00019396,
WALNUT_00019399, WALNUT_00019402, WALNUT_00019405, WALNUT_00019406, WALNUT_00019407, WALNUT_00019408, WALNUT_00019410, WALNUT_00019413, WALNUT_00019423, WALNUT_00019424, WALNUT_00019425, WALNUT_00019430, WALNUT_00019432, WALNUT_00019436, WALNUT_00019438, WALNUT_00019442, WALNUT_00019444, WALNUT_00019445, WALNUT_00019449, WALNUT_00019452, WALNUT_00019453, WALNUT_00019454, WALNUT_00019455, WALNUT_00019461, WALNUT_00019465,
WALNUT_00019467, WALNUT_00019475, WALNUT_00019481, WALNUT_00019482, WALNUT_00019494, WALNUT_00019499, WALNUT_00019500, WALNUT_00019501, WALNUT_00019502, WALNUT_00019510, WALNUT_00019513, WALNUT_00019519, WALNUT_00019523, WALNUT_00019525, WALNUT_00019527, WALNUT_00019537, WALNUT_00019538, WALNUT_00019545, WALNUT_00019547, WALNUT_00019548, WALNUT_00019554, WALNUT_00019569, WALNUT_00019570, WALNUT_00019571, WALNUT_00019572,
WALNUT_00019574, WALNUT_00019579, WALNUT_00019593, WALNUT_00019594, WALNUT_00019596, WALNUT_00019605, WALNUT_00019612, WALNUT_00019619, WALNUT_00019629, WALNUT_00019634, WALNUT_00019635, WALNUT_00019639, WALNUT_00019648, WALNUT_00019654, WALNUT_00019661, WALNUT_00019664, WALNUT_00019667, WALNUT_00019668, WALNUT_00019675, WALNUT_00019678, WALNUT_00019682, WALNUT_00019683, WALNUT_00019687, WALNUT_00019688, WALNUT_00019694,
WALNUT_00019696, WALNUT_00019697, WALNUT_00019702, WALNUT_00019703, WALNUT_00019710, WALNUT_00019712, WALNUT_00019713, WALNUT_00019715, WALNUT_00019724, WALNUT_00019734, WALNUT_00019741, WALNUT_00019743, WALNUT_00019748, WALNUT_00019755, WALNUT_00019762, WALNUT_00019763, WALNUT_00019764, WALNUT_00019769, WALNUT_00019776, WALNUT_00019778, WALNUT_00019780, WALNUT_00019781, WALNUT_00019791, WALNUT_00019794, WALNUT_00019800,
WALNUT_00019801, WALNUT_00019808, WALNUT_00019810, WALNUT_00019813, WALNUT_00019816, WALNUT_00019817, WALNUT_00019821, WALNUT_00019834, WALNUT_00019859, WALNUT_00019860, WALNUT_00019864, WALNUT_00019867, WALNUT_00019874, WALNUT_00019875, WALNUT_00019882, WALNUT_00019885, WALNUT_00019887, WALNUT_00019892, WALNUT_00019895, WALNUT_00019897, WALNUT_00019905, WALNUT_00019913, WALNUT_00019918, WALNUT_00019919, WALNUT_00019923,
WALNUT_00019924, WALNUT_00019934, WALNUT_00019940, WALNUT_00019946, WALNUT_00019962, WALNUT_00019963, WALNUT_00019964, WALNUT_00019965, WALNUT_00019969, WALNUT_00019976, WALNUT_00019984, WALNUT_00019987, WALNUT_00019991, WALNUT_00019992, WALNUT_00019993, WALNUT_00019995, WALNUT_00019996, WALNUT_00019997, WALNUT_00020000, WALNUT_00020004, WALNUT_00020008, WALNUT_00020011, WALNUT_00020018, WALNUT_00020019, WALNUT_00020021,
WALNUT_00020023, WALNUT_00020027, WALNUT_00020031, WALNUT_00020039, WALNUT_00020043, WALNUT_00020045, WALNUT_00020052, WALNUT_00020053, WALNUT_00020062, WALNUT_00020084, WALNUT_00020087, WALNUT_00020091, WALNUT_00020104, WALNUT_00020108, WALNUT_00020112, WALNUT_00020116, WALNUT_00020131, WALNUT_00020140, WALNUT_00020143, WALNUT_00020145, WALNUT_00020152, WALNUT_00020167, WALNUT_00020168, WALNUT_00020173, WALNUT_00020174,
WALNUT_00020178, WALNUT_00020179, WALNUT_00020182, WALNUT_00020183, WALNUT_00020186, WALNUT_00020189, WALNUT_00020195, WALNUT_00020200, WALNUT_00020204, WALNUT_00020207, WALNUT_00020210, WALNUT_00020211, WALNUT_00020212, WALNUT_00020214, WALNUT_00020215, WALNUT_00020220, WALNUT_00020222, WALNUT_00020226, WALNUT_00020231, WALNUT_00020234, WALNUT_00020236, WALNUT_00020237, WALNUT_00020240, WALNUT_00020245, WALNUT_00020246,
WALNUT_00020248, WALNUT_00020252, WALNUT_00020253, WALNUT_00020254, WALNUT_00020260, WALNUT_00020264, WALNUT_00020274, WALNUT_00020284, WALNUT_00020293, WALNUT_00020303, WALNUT_00020304, WALNUT_00020305, WALNUT_00020307, WALNUT_00020308, WALNUT_00020310, WALNUT_00020312, WALNUT_00020316, WALNUT_00020319, WALNUT_00020320, WALNUT_00020330, WALNUT_00020334, WALNUT_00020335, WALNUT_00020342, WALNUT_00020344, WALNUT_00020349,
WALNUT_00020353, WALNUT_00020354, WALNUT_00020356, WALNUT_00020360, WALNUT_00020361, WALNUT_00020363, WALNUT_00020366, WALNUT_00020367, WALNUT_00020371, WALNUT_00020372, WALNUT_00020376, WALNUT_00020377, WALNUT_00020382, WALNUT_00020392, WALNUT_00020394, WALNUT_00020397, WALNUT_00020400, WALNUT_00020404, WALNUT_00020407, WALNUT_00020410, WALNUT_00020417, WALNUT_00020419, WALNUT_00020424, WALNUT_00020425, WALNUT_00020429,
WALNUT_00020437, WALNUT_00020442, WALNUT_00020450, WALNUT_00020456, WALNUT_00020457, WALNUT_00020462, WALNUT_00020464, WALNUT_00020474, WALNUT_00020475, WALNUT_00020477, WALNUT_00020478, WALNUT_00020491, WALNUT_00020505, WALNUT_00020506, WALNUT_00020515, WALNUT_00020529, WALNUT_00020531, WALNUT_00020537, WALNUT_00020539, WALNUT_00020544, WALNUT_00020545, WALNUT_00020548, WALNUT_00020549, WALNUT_00020551, WALNUT_00020552,
WALNUT_00020557, WALNUT_00020561, WALNUT_00020564, WALNUT_00020569, WALNUT_00020571, WALNUT_00020580, WALNUT_00020592, WALNUT_00020611, WALNUT_00020613, WALNUT_00020617, WALNUT_00020618, WALNUT_00020619, WALNUT_00020624, WALNUT_00020626, WALNUT_00020627, WALNUT_00020631, WALNUT_00020634, WALNUT_00020647, WALNUT_00020660, WALNUT_00020662, WALNUT_00020663, WALNUT_00020669, WALNUT_00020672, WALNUT_00020684, WALNUT_00020689,
WALNUT_00020691, WALNUT_00020698, WALNUT_00020716, WALNUT_00020717, WALNUT_00020718, WALNUT_00020728, WALNUT_00020729, WALNUT_00020732, WALNUT_00020734, WALNUT_00020735, WALNUT_00020737, WALNUT_00020742, WALNUT_00020743, WALNUT_00020745, WALNUT_00020746, WALNUT_00020751, WALNUT_00020756, WALNUT_00020757, WALNUT_00020769, WALNUT_00020771, WALNUT_00020774, WALNUT_00020781, WALNUT_00020796, WALNUT_00020797, WALNUT_00020803,
WALNUT_00020805, WALNUT_00020806, WALNUT_00020809, WALNUT_00020814, WALNUT_00020816, WALNUT_00020822, WALNUT_00020828, WALNUT_00020830, WALNUT_00020831, WALNUT_00020832, WALNUT_00020833, WALNUT_00020836, WALNUT_00020843, WALNUT_00020845, WALNUT_00020850, WALNUT_00020853, WALNUT_00020857, WALNUT_00020859, WALNUT_00020861, WALNUT_00020862, WALNUT_00020864, WALNUT_00020871, WALNUT_00020875, WALNUT_00020880, WALNUT_00020881,
WALNUT_00020905, WALNUT_00020918, WALNUT_00020923, WALNUT_00020925, WALNUT_00020928, WALNUT_00020930, WALNUT_00020934, WALNUT_00020939, WALNUT_00020952, WALNUT_00020955, WALNUT_00020963, WALNUT_00020972, WALNUT_00020976, WALNUT_00020979, WALNUT_00020996, WALNUT_00021007, WALNUT_00021010, WALNUT_00021023, WALNUT_00021028, WALNUT_00021053, WALNUT_00021058, WALNUT_00021059, WALNUT_00021064, WALNUT_00021066, WALNUT_00021075,
WALNUT_00021076, WALNUT_00021077, WALNUT_00021090, WALNUT_00021097, WALNUT_00021102, WALNUT_00021103, WALNUT_00021106, WALNUT_00021127, WALNUT_00021131, WALNUT_00021132, WALNUT_00021140, WALNUT_00021155, WALNUT_00021173, WALNUT_00021174, WALNUT_00021176, WALNUT_00021199, WALNUT_00021204, WALNUT_00021212, WALNUT_00021214, WALNUT_00021218, WALNUT_00021219, WALNUT_00021222, WALNUT_00021224, WALNUT_00021226, WALNUT_00021231,
WALNUT_00021232, WALNUT_00021237, WALNUT_00021240, WALNUT_00021244, WALNUT_00021246, WALNUT_00021252, WALNUT_00021257, WALNUT_00021258, WALNUT_00021259, WALNUT_00021261, WALNUT_00021262, WALNUT_00021267, WALNUT_00021269, WALNUT_00021282, WALNUT_00021284, WALNUT_00021286, WALNUT_00021287, WALNUT_00021288, WALNUT_00021289, WALNUT_00021290, WALNUT_00021307, WALNUT_00021318, WALNUT_00021321, WALNUT_00021323, WALNUT_00021340,
WALNUT_00021341, WALNUT_00021342, WALNUT_00021347, WALNUT_00021350, WALNUT_00021351, WALNUT_00021353, WALNUT_00021356, WALNUT_00021360, WALNUT_00021362, WALNUT_00021367, WALNUT_00021371, WALNUT_00021382, WALNUT_00021400, WALNUT_00021404, WALNUT_00021405, WALNUT_00021408, WALNUT_00021414, WALNUT_00021428, WALNUT_00021435, WALNUT_00021436, WALNUT_00021439, WALNUT_00021446, WALNUT_00021448, WALNUT_00021449, WALNUT_00021452,
WALNUT_00021457, WALNUT_00021458, WALNUT_00021459, WALNUT_00021461, WALNUT_00021470, WALNUT_00021471, WALNUT_00021477, WALNUT_00021478, WALNUT_00021488, WALNUT_00021491, WALNUT_00021503, WALNUT_00021505, WALNUT_00021506, WALNUT_00021507, WALNUT_00021515, WALNUT_00021521, WALNUT_00021524, WALNUT_00021530, WALNUT_00021534, WALNUT_00021543, WALNUT_00021544, WALNUT_00021564, WALNUT_00021567, WALNUT_00021570, WALNUT_00021574,
WALNUT_00021576, WALNUT_00021579, WALNUT_00021586, WALNUT_00021588, WALNUT_00021592, WALNUT_00021595, WALNUT_00021598, WALNUT_00021600, WALNUT_00021610, WALNUT_00021616, WALNUT_00021617, WALNUT_00021619, WALNUT_00021623, WALNUT_00021631, WALNUT_00021632, WALNUT_00021641, WALNUT_00021646, WALNUT_00021647, WALNUT_00021648, WALNUT_00021656, WALNUT_00021661, WALNUT_00021665, WALNUT_00021667, WALNUT_00021669, WALNUT_00021670,
WALNUT_00021676, WALNUT_00021677, WALNUT_00021679, WALNUT_00021702, WALNUT_00021705, WALNUT_00021706, WALNUT_00021707, WALNUT_00021714, WALNUT_00021723, WALNUT_00021733, WALNUT_00021736, WALNUT_00021738, WALNUT_00021741, WALNUT_00021745, WALNUT_00021759, WALNUT_00021763, WALNUT_00021765, WALNUT_00021766, WALNUT_00021767, WALNUT_00021769, WALNUT_00021773, WALNUT_00021776, WALNUT_00021779, WALNUT_00021788, WALNUT_00021794,
WALNUT_00021795, WALNUT_00021797, WALNUT_00021799, WALNUT_00021802, WALNUT_00021812, WALNUT_00021830, WALNUT_00021841, WALNUT_00021847, WALNUT_00021849, WALNUT_00021863, WALNUT_00021866, WALNUT_00021868, WALNUT_00021881, WALNUT_00021887, WALNUT_00021891, WALNUT_00021892, WALNUT_00021897, WALNUT_00021898, WALNUT_00021899, WALNUT_00021900, WALNUT_00021903, WALNUT_00021906, WALNUT_00021908, WALNUT_00021912, WALNUT_00021920,
WALNUT_00021923, WALNUT_00021926, WALNUT_00021931, WALNUT_00021936, WALNUT_00021944, WALNUT_00021945, WALNUT_00021946, WALNUT_00021947, WALNUT_00021948, WALNUT_00021949, WALNUT_00021951, WALNUT_00021952, WALNUT_00021953, WALNUT_00021954, WALNUT_00021955, WALNUT_00021958, WALNUT_00021967, WALNUT_00021969, WALNUT_00021972, WALNUT_00021978, WALNUT_00021981, WALNUT_00021991, WALNUT_00021992, WALNUT_00021993, WALNUT_00021994,
WALNUT_00021998, WALNUT_00022006, WALNUT_00022009, WALNUT_00022012, WALNUT_00022019, WALNUT_00022021, WALNUT_00022028, WALNUT_00022029, WALNUT_00022032, WALNUT_00022035, WALNUT_00022040, WALNUT_00022054, WALNUT_00022073, WALNUT_00022084, WALNUT_00022086, WALNUT_00022092, WALNUT_00022093, WALNUT_00022098, WALNUT_00022100, WALNUT_00022103, WALNUT_00022108, WALNUT_00022109, WALNUT_00022110, WALNUT_00022111, WALNUT_00022137,
WALNUT_00022144, WALNUT_00022147, WALNUT_00022149, WALNUT_00022154, WALNUT_00022157, WALNUT_00022161, WALNUT_00022162, WALNUT_00022178, WALNUT_00022179, WALNUT_00022187, WALNUT_00022191, WALNUT_00022201, WALNUT_00022207, WALNUT_00022209, WALNUT_00022210, WALNUT_00022212, WALNUT_00022214, WALNUT_00022216, WALNUT_00022219, WALNUT_00022220, WALNUT_00022226, WALNUT_00022228, WALNUT_00022235, WALNUT_00022241, WALNUT_00022249,
WALNUT_00022251, WALNUT_00022259, WALNUT_00022262, WALNUT_00022263, WALNUT_00022267, WALNUT_00022269, WALNUT_00022276, WALNUT_00022277, WALNUT_00022279, WALNUT_00022287, WALNUT_00022291, WALNUT_00022298, WALNUT_00022310, WALNUT_00022319, WALNUT_00022321, WALNUT_00022327, WALNUT_00022328, WALNUT_00022331, WALNUT_00022332, WALNUT_00022333, WALNUT_00022334, WALNUT_00022345, WALNUT_00022349, WALNUT_00022352, WALNUT_00022355,
WALNUT_00022357, WALNUT_00022362, WALNUT_00022369, WALNUT_00022370, WALNUT_00022371, WALNUT_00022372, WALNUT_00022373, WALNUT_00022377, WALNUT_00022382, WALNUT_00022391, WALNUT_00022405, WALNUT_00022412, WALNUT_00022420, WALNUT_00022425, WALNUT_00022442, WALNUT_00022446, WALNUT_00022447, WALNUT_00022453, WALNUT_00022454, WALNUT_00022455, WALNUT_00022467, WALNUT_00022475, WALNUT_00022476, WALNUT_00022479, WALNUT_00022480,
WALNUT_00022481, WALNUT_00022487, WALNUT_00022494, WALNUT_00022503, WALNUT_00022505, WALNUT_00022516, WALNUT_00022519, WALNUT_00022530, WALNUT_00022533, WALNUT_00022557, WALNUT_00022560, WALNUT_00022569, WALNUT_00022570, WALNUT_00022577, WALNUT_00022579, WALNUT_00022580, WALNUT_00022589, WALNUT_00022592, WALNUT_00022600, WALNUT_00022601, WALNUT_00022604, WALNUT_00022606, WALNUT_00022608, WALNUT_00022609, WALNUT_00022616,
WALNUT_00022617, WALNUT_00022622, WALNUT_00022623, WALNUT_00022625, WALNUT_00022626, WALNUT_00022627, WALNUT_00022630, WALNUT_00022634, WALNUT_00022635, WALNUT_00022639, WALNUT_00022647, WALNUT_00022649, WALNUT_00022659, WALNUT_00022661, WALNUT_00022684, WALNUT_00022685, WALNUT_00022687, WALNUT_00022690, WALNUT_00022693, WALNUT_00022694, WALNUT_00022696, WALNUT_00022700, WALNUT_00022702, WALNUT_00022705, WALNUT_00022716,
WALNUT_00022729, WALNUT_00022731, WALNUT_00022732, WALNUT_00022734, WALNUT_00022736, WALNUT_00022748, WALNUT_00022756, WALNUT_00022765, WALNUT_00022770, WALNUT_00022792, WALNUT_00022793, WALNUT_00022796, WALNUT_00022804, WALNUT_00022805, WALNUT_00022815, WALNUT_00022818, WALNUT_00022826, WALNUT_00022830, WALNUT_00022831, WALNUT_00022833, WALNUT_00022840, WALNUT_00022844, WALNUT_00022845, WALNUT_00022847, WALNUT_00022850,
WALNUT_00022851, WALNUT_00022854, WALNUT_00022855, WALNUT_00022858, WALNUT_00022861, WALNUT_00022865, WALNUT_00022867, WALNUT_00022873, WALNUT_00022878, WALNUT_00022884, WALNUT_00022888, WALNUT_00022889, WALNUT_00022893, WALNUT_00022897, WALNUT_00022898, WALNUT_00022914, WALNUT_00022918, WALNUT_00022922, WALNUT_00022923, WALNUT_00022924, WALNUT_00022927, WALNUT_00022928, WALNUT_00022934, WALNUT_00022940, WALNUT_00022941,
WALNUT_00022944, WALNUT_00022946, WALNUT_00022948, WALNUT_00022949, WALNUT_00022964, WALNUT_00022965, WALNUT_00022972, WALNUT_00022977, WALNUT_00022983, WALNUT_00022984, WALNUT_00022985, WALNUT_00022987, WALNUT_00022993, WALNUT_00022994, WALNUT_00022996, WALNUT_00023001, WALNUT_00023003, WALNUT_00023006, WALNUT_00023017, WALNUT_00023021, WALNUT_00023023, WALNUT_00023026, WALNUT_00023042, WALNUT_00023062, WALNUT_00023063

Regulon: WALNUT_00008377 targets
